Fatty acid biosynthesis in Shewanella bicestrii

Class: Lipid metabolism. Proteins placed by automatic annotation (unreviewed entries).

Member: enoyl-[acyl-carrier-protein] reductase (NADH) (EC 1.3.1.9); trans-2-enoyl-CoA reductase (NAD(+)) (EC 1.3.1.44). Genes: fabV (CF168_07645, A0A220ULH8)
  a 2,3-saturated acyl-[ACP] + NAD(+) = a (2E)-enoyl-[ACP] + NADH + H(+) [RHEA:10240]
  a 2,3-saturated acyl-CoA + NAD(+) = a (2E)-enoyl-CoA + NADH + H(+) [RHEA:18177]
Member: beta-ketoacyl-[acyl-carrier-protein] synthase III (EC 2.3.1.180). Genes: fabH (CF168_08095, A0A220UKZ2), fabH (CF168_12860, A0A220UNI8)
  malonyl-[ACP] + acetyl-CoA + H(+) = 3-oxobutanoyl-[ACP] + CO2 + CoA [RHEA:12080]
Member: 3-hydroxyacyl-[acyl-carrier-protein] dehydratase (EC 4.2.1.59); trans-2-decenoyl-[acyl-carrier-protein] isomerase (EC 5.3.3.14). Genes: fabA (CF168_12695, A0A220UP60)
  a (3R)-hydroxyacyl-[ACP] = a (2E)-enoyl-[ACP] + H2O [RHEA:13097]
  (3R)-hydroxydecanoyl-[ACP] = (2E)-decenoyl-[ACP] + H2O [RHEA:41860]
  (2E)-decenoyl-[ACP] = (3Z)-decenoyl-[ACP] [RHEA:23568]
Member: 3-oxoacyl-[acyl-carrier-protein] reductase (EC 1.1.1.100). Genes: fabG (CF168_08105, A0A220UL20)
  a (3R)-hydroxyacyl-[ACP] + NADP(+) = a 3-oxoacyl-[ACP] + NADPH + H(+) [RHEA:17397]
Member: beta-ketoacyl-[acyl-carrier-protein] synthase I (EC 2.3.1.41). Genes: CF168_13390 (A0A220UNG9)
  a fatty acyl-[ACP] + malonyl-[ACP] + H(+) = a 3-oxoacyl-[ACP] + holo-[ACP] + CO2 [RHEA:22836]
  (3Z)-decenoyl-[ACP] + malonyl-[ACP] + H(+) = 3-oxo-(5Z)-dodecenoyl-[ACP] + holo-[ACP] + CO2 [RHEA:54940]
Member: beta-ketoacyl-[acyl-carrier-protein] synthase I (EC 2.3.1.41); beta-ketoacyl-[acyl-carrier-protein] synthase II (EC 2.3.1.179). Genes: fabF (CF168_08115, A0A220ULK5)
  a fatty acyl-[ACP] + malonyl-[ACP] + H(+) = a 3-oxoacyl-[ACP] + holo-[ACP] + CO2 [RHEA:22836]
  (9Z)-hexadecenoyl-[ACP] + malonyl-[ACP] + H(+) = 3-oxo-(11Z)-octadecenoyl-[ACP] + holo-[ACP] + CO2 [RHEA:55040]
Other members. Genes: acpP (CF168_08110, A0A220ULH1), CF168_06675 (A0A220ULN4), acpP (CF168_19140, A0A220URJ8), CF168_19210 (A0A220URK2), CF168_19195 (A0A220URK6), accB (CF168_18275, A0A220URU1)
